Cell wall organisation > cutin and suberin > biosynthesis regulation > regulatory protein (CFL)
Aegilops tauschii, MapMan bin assignment (PLAZA 5.0)

Identifier: 21.9.3.2
Parent bin: Cell wall organisation > cutin and suberin > biosynthesis regulation

Genes assigned to this bin (1):
- AET6Gv20499700
